Fructose and mannose metabolism - Agrobacterium rubi
KEGG pathway arui00051
Organism: Agrobacterium rubi (Prokaryotes > Bacteria > Alphaproteobacteria > Agrobacterium)
Genes are placed on KEGG's reference pathway by orthology. The organism may not use every step.
Class: Metabolism > Carbohydrate metabolism

[GDP-Man biosynthesis, Fru-6P => GDP-Man (module M01000, complete in this genome)]
1. D-Fructose 6-phosphate <=> D-Mannose 6-phosphate. D-Mannose 6-phosphate <=> D-Fructose 6-phosphate (R00772, EC 5.3.1.8). Catalysed by mannose-1-phosphate guanylyltransferase / mannose-6-phosphate isomerase: G6M88_17195, G6M88_19940; mannose-6-phosphate isomerase: G6M88_20000.
2. D-Mannose 6-phosphate <=> D-Mannose 1-phosphate (R01818, EC 5.4.2.8). Catalysed by phosphomannomutase: G6M88_04365.
3. D-Mannose 1-phosphate => GDP-mannose. GTP + D-Mannose 1-phosphate <=> Diphosphate + GDP-mannose (R00885, EC 2.7.7.13). Catalysed by mannose-1-phosphate guanylyltransferase / mannose-6-phosphate isomerase: G6M88_17195, G6M88_19940.

[GDP-L-Fuc biosynthesis, GDP-Man => GDP-L-Fuc (module M01016, complete in this genome)]
1. GDP-mannose => GDP-4-dehydro-6-deoxy-D-mannose. GDP-mannose <=> GDP-4-dehydro-6-deoxy-D-mannose + H2O (R00888, EC 4.2.1.47). Catalysed by GDPmannose 4,6-dehydratase: gmd (G6M88_03480).
2. GDP-4-dehydro-6-deoxy-D-mannose => GDP-L-fucose. GDP-L-fucose + NADP+ <=> GDP-4-dehydro-6-deoxy-D-mannose + NADPH + H+ (R05692, EC 1.1.1.271). Catalysed by GDP-L-fucose synthase: G6M88_03485.

[Further reactions]
* D-Fructose => D-Fructose 6-phosphate. ATP + D-Fructose <=> ADP + D-Fructose 6-phosphate (R00760, EC 2.7.1.4). Catalysed by fructokinase: G6M88_09310.
* D-Fructose 6-phosphate <=> D-Fructose 1,6-bisphosphate. Diphosphate + D-Fructose 6-phosphate <=> Orthophosphate + D-Fructose 1,6-bisphosphate (R00764, EC 2.7.1.90). Catalysed by diphosphate-dependent phosphofructokinase: G6M88_03105.
* D-Fructose 1,6-bisphosphate <=> D-Glyceraldehyde 3-phosphate. D-Fructose 1,6-bisphosphate <=> Glycerone phosphate + D-Glyceraldehyde 3-phosphate (R01068, EC 4.1.2.13). Catalysed by fructose-bisphosphate aldolase, class I: G6M88_05040; fructose-bisphosphate aldolase, class II: G6M88_20460, G6M88_23685.
* D-Glyceraldehyde 3-phosphate <=> Glycerone phosphate (R01015, EC 5.3.1.1). Catalysed by triosephosphate isomerase (TIM): G6M88_00075.
* D-Fructose 1-phosphate <=> Glycerone phosphate + D-Glyceraldehyde (R02568, EC 4.1.2.13). Catalysed by fructose-bisphosphate aldolase, class I: G6M88_05040; fructose-bisphosphate aldolase, class II: G6M88_20460, G6M88_23685.
* D-Mannose => D-Mannose 6-phosphate. Protein N(pi)-phospho-L-histidine + D-Mannose <=> Protein histidine + D-Mannose 6-phosphate (R02630, EC 2.7.1.191). Catalysed by mannose PTS system EIIA component: G6M88_07685.
* GDP-mannose => GDP-D-mannuronate. GDP-mannose + H2O + 2 NAD+ <=> GDP-D-mannuronate + 2 NADH + 2 H+ (R00880, EC 1.1.1.132). Catalysed by GDP-mannose 6-dehydrogenase: G6M88_17210.
* GDP-D-mannuronate => (beta-D-Mannuronate)n. GDP-D-mannuronate + (beta-D-Mannuronate)n <=> (beta-D-Mannuronate)n + GDP (R08692, EC 2.4.1.33). Catalysed by mannuronan synthase: G6M88_17205; mannuronan synthase: G6M88_17200.
* (beta-D-Mannuronate)n <=> (Alginate)n (R08693, EC 5.1.3.37). Catalysed by mannuronan 5-epimerase: G6M88_17190.
* (Alginate)n <=> Oligouronide with 4-deoxy-alpha-L-erythro-hex-4-enopyranuronosyl group (R03706, EC 4.2.2.3). Catalysed by poly(beta-D-mannuronate) lyase: G6M88_17155, G6M88_21135.
* L-Rhamnose <=> L-Rhamnulose (R02437, EC 5.3.1.14). Catalysed by L-rhamnose isomerase / sugar isomerase: rhaI (G6M88_09460).
* 2,4-Diketo-3-deoxy-L-fuconate => (S)-Lactate. 2,4-Diketo-3-deoxy-L-fuconate + H2O <=> (S)-Lactate + Pyruvate (R10691, EC 3.7.1.26). Catalysed by 2,4-didehydro-3-deoxy-L-rhamnonate hydrolase: G6M88_07605, G6M88_19275.
* D-Sorbitol <=> D-Fructose. D-Sorbitol + NAD+ <=> D-Fructose + NADH + H+ (R00875, EC 1.1.1.-). Catalysed by galactitol 2-dehydrogenase / sorbitol dehydrogenase: G6M88_23010, G6M88_23660, G6M88_23725.
* alpha-D-Glucose <=> D-Fructose (R00878, EC 5.3.1.5). Catalysed by xylose isomerase: xylA (G6M88_05730), G6M88_21030.
* L-Fuculose 1-phosphate => (S)-Lactaldehyde + Glycerone phosphate. L-Fuculose 1-phosphate <=> Glycerone phosphate + (S)-Lactaldehyde (R02262, EC 4.1.2.17). Catalysed by L-fuculose-phosphate aldolase: G6M88_17960.
* L-Fucose => L-Fucono-1,5-lactone. L-Fucose + NAD+ <=> L-Fucono-1,5-lactone + NADH + H+ (R08926, EC 1.1.1.122). Catalysed by D-threo-aldose 1-dehydrogenase: G6M88_21105, G6M88_23090.
* L-Fucono-1,5-lactone => L-Fuconate. L-Fucono-1,5-lactone + H2O <=> L-Fuconate (R10689, EC 3.1.1.120). Catalysed by L-fucono-1,5-lactonase: G6M88_17860, G6M88_21110.
* L-Fuconate => 2-Dehydro-3-deoxy-L-fuconate. L-Fuconate <=> 2-Dehydro-3-deoxy-L-fuconate + H2O (R03688, EC 4.2.1.68). Catalysed by L-fuconate dehydratase: G6M88_07470.
* 2-Dehydro-3-deoxy-L-fuconate => 2,4-Diketo-3-deoxy-L-fuconate. 2-Dehydro-3-deoxy-L-fuconate + NAD+ <=> 2,4-Diketo-3-deoxy-L-fuconate + NADH + H+ (R10690, EC 1.1.1.434). Catalysed by 2-dehydro-3-deoxy-L-fuconate 4-dehydrogenase: G6M88_05815.
* alpha-L-Fucopyranose <=> beta-L-Fucopyranose (R10764, EC 5.1.3.29). Catalysed by L-fucose mutarotase: G6M88_02685, G6M88_17855, G6M88_21000.
* Mannitol <=> D-Fructose. Mannitol + NAD+ <=> D-Fructose + NADH + H+ (R00868, EC 1.1.1.67). Catalysed by mannitol 2-dehydrogenase: G6M88_05880.

[Modules complete in this genome]
* GDP-L-Fuc biosynthesis, GDP-Man => GDP-L-Fuc (M01016)
* GDP-Man biosynthesis, Fru-6P => GDP-Man (M01000)
